UMP biosynthesis via de novo pathway in Eudyptes sclateri

Class: Pyrimidine metabolism. Proteins placed by automatic annotation (unreviewed entries).

Sub-pathway: orotate from (S)-dihydroorotate (quinone route)
Step 1 of 1: dihydroorotate dehydrogenase (quinone) (EC 1.3.5.2). Genes: DHODH (FQV14_0007364, A0A8J4NF90)
  (S)-dihydroorotate + a quinone = orotate + a quinol [RHEA:30187]

Sub-pathway: UMP from orotate
Step 2 of 2: orotidine-5'-phosphate decarboxylase (EC 4.1.1.23); orotate phosphoribosyltransferase (EC 2.4.2.10). Genes: UMPS (FQV14_0014803, A0A8J4JGM5)
  orotidine 5'-phosphate + H(+) = UMP + CO2 [RHEA:11596]
  orotidine 5'-phosphate + diphosphate = orotate + 5-phospho-alpha-D-ribose 1-diphosphate [RHEA:10380]
